Organism: Acinetobacter bohemicus. Proteins placed by automatic annotation (unreviewed entries).

Sub-pathway: isopentenyl diphosphate from 1-deoxy-D-xylulose 5-phosphate
Step 1 of 6: 1-deoxy-D-xylulose-5-phosphate reductoisomerase (EC 1.1.1.267). Genes: dxr (SAMN05444586_100528, A0A1I6RET0)
  2-C-methyl-D-erythritol 4-phosphate + NADP(+) = 1-deoxy-D-xylulose 5-phosphate + NADPH + H(+) [RHEA:13717]
Step 2 of 6: 2-C-methyl-D-erythritol 4-phosphate cytidylyltransferase (EC 2.7.7.60). Genes: ispD (SAMN05444586_1005118, A0A1I6RKK6)
  2-C-methyl-D-erythritol 4-phosphate + CTP + H(+) = 4-CDP-2-C-methyl-D-erythritol + diphosphate [RHEA:13429]
Step 3 of 6: 4-(cytidine 5'-diphospho)-2-C-methyl-D-erythritol kinase (EC 2.7.1.148). Genes: ispE (SAMN05444586_100883, A0A1I6SS66)
  4-CDP-2-C-methyl-D-erythritol + ATP = 4-CDP-2-C-methyl-D-erythritol 2-phosphate + ADP + H(+) [RHEA:18437]
Step 4 of 6: 2-C-methyl-D-erythritol 2,4-cyclodiphosphate synthase (EC 4.6.1.12). Genes: ispF (SAMN05444586_103320, A0A1I6VUT0)
  4-CDP-2-C-methyl-D-erythritol 2-phosphate = 2-C-methyl-D-erythritol 2,4-cyclic diphosphate + CMP [RHEA:23864]
Step 5 of 6: (E)-4-hydroxy-3-methylbut-2-enyl-diphosphate synthase (flavodoxin) (EC 1.17.7.3). Genes: ispG (SAMN05444586_1002100, A0A1I6PGS7)
  (2E)-4-hydroxy-3-methylbut-2-enyl diphosphate + oxidized [flavodoxin] + H2O + 2 H(+) = 2-C-methyl-D-erythritol 2,4-cyclic diphosphate + reduced [flavodoxin] [RHEA:43604]
Step 6 of 6: 4-hydroxy-3-methylbut-2-enyl diphosphate reductase (EC 1.17.7.4). Genes: ispH (SAMN05444586_100678, A0A1I6S2F8)
  isopentenyl diphosphate + 2 oxidized [2Fe-2S]-[ferredoxin] + H2O = (2E)-4-hydroxy-3-methylbut-2-enyl diphosphate + 2 reduced [2Fe-2S]-[ferredoxin] + 2 H(+) [RHEA:24488]
  dimethylallyl diphosphate + 2 oxidized [2Fe-2S]-[ferredoxin] + H2O = (2E)-4-hydroxy-3-methylbut-2-enyl diphosphate + 2 reduced [2Fe-2S]-[ferredoxin] + 2 H(+) [RHEA:24825]

Pathway: isopentenyl diphosphate biosynthesis via DXP pathway (isoprenoid biosynthesis) in Acinetobacter bohemicus.
